Fatty acid elongation - Tupaia chinensis (Chinese tree shrew)
KEGG pathway tup00062
Organism: Tupaia chinensis (Chinese tree shrew) (Eukaryotes > Animals > Mammals > Scandentia)
The steps and any description are KEGG's general ones. This genome's genes are matched to them by orthology.
Class: Metabolism > Lipid metabolism

[Fatty acid elongation in mitochondria (module M00085, complete in this genome)]
(1) Acyl-CoA + Acetyl-CoA => 3-Oxoacyl-CoA. Acyl-CoA + Acetyl-CoA <=> CoA + 3-Oxoacyl-CoA (R00391, EC 2.3.1.16). Catalysed by acetyl-CoA acyltransferase 2: ACAA2 (102473069); acetyl-CoA acyltransferase: HADHB (102490283), 102493259.
(2) 3-Oxoacyl-CoA <=> (3S)-3-Hydroxyacyl-CoA. (3S)-3-Hydroxyacyl-CoA + NAD+ <=> 3-Oxoacyl-CoA + NADH + H+ (R01778, EC 1.1.1.211, 1.1.1.35). Catalysed by 3-hydroxyacyl-CoA dehydrogenase: HADH (102474187); enoyl-CoA hydratase / long-chain 3-hydroxyacyl-CoA dehydrogenase: HADHA (102471941), 102478660.
(3) (3S)-3-Hydroxyacyl-CoA <=> trans-2,3-Dehydroacyl-CoA. (3S)-3-Hydroxyacyl-CoA <=> trans-2,3-Dehydroacyl-CoA + H2O (R02685, EC 4.2.1.17). Catalysed by enoyl-CoA hydratase: ECHS1 (102493494); enoyl-CoA hydratase / long-chain 3-hydroxyacyl-CoA dehydrogenase: HADHA, 102478660.
(4) trans-2,3-Dehydroacyl-CoA => Acyl-CoA. Acyl-CoA + NADP+ <=> trans-2,3-Dehydroacyl-CoA + NADPH + H+ (R07162, EC 1.3.1.38). Catalysed by mitochondrial enoyl-[acyl-carrier protein] reductase / trans-2-enoyl-CoA reductase: MECR (102467735).
(5) From the substrate of step 1: Butanoyl-CoA + Acetyl-CoA => 3-Oxohexanoyl-CoA. Acetyl-CoA + Butanoyl-CoA <=> CoA + 3-Oxohexanoyl-CoA (R01177, EC 2.3.1.16). Catalysed by acetyl-CoA acyltransferase 2: ACAA2; acetyl-CoA acyltransferase: HADHB, 102493259.
(6) 3-Oxohexanoyl-CoA <=> (S)-Hydroxyhexanoyl-CoA. (S)-Hydroxyhexanoyl-CoA + NAD+ <=> 3-Oxohexanoyl-CoA + NADH + H+ (R04748, EC 1.1.1.211, 1.1.1.35). Catalysed by 3-hydroxyacyl-CoA dehydrogenase: HADH; enoyl-CoA hydratase / long-chain 3-hydroxyacyl-CoA dehydrogenase: HADHA, 102478660.
(7) (S)-Hydroxyhexanoyl-CoA <=> trans-Hex-2-enoyl-CoA. (S)-Hydroxyhexanoyl-CoA <=> trans-Hex-2-enoyl-CoA + H2O (R04749, EC 4.2.1.17). Catalysed by enoyl-CoA hydratase: ECHS1; enoyl-CoA hydratase / long-chain 3-hydroxyacyl-CoA dehydrogenase: HADHA, 102478660.
(8) trans-Hex-2-enoyl-CoA => Hexanoyl-CoA. trans-Hex-2-enoyl-CoA + NADPH + H+ <=> Hexanoyl-CoA + NADP+ (R06985, EC 1.3.1.38). Catalysed by mitochondrial enoyl-[acyl-carrier protein] reductase / trans-2-enoyl-CoA reductase: MECR.
(9) Hexanoyl-CoA + Acetyl-CoA => 3-Oxooctanoyl-CoA. Hexanoyl-CoA + Acetyl-CoA <=> CoA + 3-Oxooctanoyl-CoA (R04747, EC 2.3.1.16). Catalysed by acetyl-CoA acyltransferase 2: ACAA2; acetyl-CoA acyltransferase: HADHB, 102493259.
(10) 3-Oxooctanoyl-CoA <=> (S)-3-Hydroxyoctanoyl-CoA. (S)-3-Hydroxyoctanoyl-CoA + NAD+ <=> 3-Oxooctanoyl-CoA + NADH + H+ (R04745, EC 1.1.1.211, 1.1.1.35). Catalysed by 3-hydroxyacyl-CoA dehydrogenase: HADH; enoyl-CoA hydratase / long-chain 3-hydroxyacyl-CoA dehydrogenase: HADHA, 102478660.
(11) (S)-3-Hydroxyoctanoyl-CoA <=> trans-Oct-2-enoyl-CoA. (S)-3-Hydroxyoctanoyl-CoA <=> trans-Oct-2-enoyl-CoA + H2O (R04746, EC 4.2.1.17). Catalysed by enoyl-CoA hydratase: ECHS1; enoyl-CoA hydratase / long-chain 3-hydroxyacyl-CoA dehydrogenase: HADHA, 102478660.
(12) trans-Oct-2-enoyl-CoA => Octanoyl-CoA. Octanoyl-CoA + NADP+ <=> trans-Oct-2-enoyl-CoA + NADPH + H+ (R03776, EC 1.3.1.38). Catalysed by mitochondrial enoyl-[acyl-carrier protein] reductase / trans-2-enoyl-CoA reductase: MECR.
(13) Octanoyl-CoA + Acetyl-CoA => 3-Oxodecanoyl-CoA. Octanoyl-CoA + Acetyl-CoA <=> CoA + 3-Oxodecanoyl-CoA (R03778, EC 2.3.1.16). Catalysed by acetyl-CoA acyltransferase 2: ACAA2; acetyl-CoA acyltransferase: HADHB, 102493259.
(14) 3-Oxodecanoyl-CoA <=> (S)-Hydroxydecanoyl-CoA. (S)-Hydroxydecanoyl-CoA + NAD+ <=> 3-Oxodecanoyl-CoA + NADH + H+ (R04743, EC 1.1.1.211, 1.1.1.35). Catalysed by 3-hydroxyacyl-CoA dehydrogenase: HADH; enoyl-CoA hydratase / long-chain 3-hydroxyacyl-CoA dehydrogenase: HADHA, 102478660.
(15) (S)-Hydroxydecanoyl-CoA <=> trans-Dec-2-enoyl-CoA. (S)-Hydroxydecanoyl-CoA <=> trans-Dec-2-enoyl-CoA + H2O (R04744, EC 4.2.1.17). Catalysed by enoyl-CoA hydratase: ECHS1; enoyl-CoA hydratase / long-chain 3-hydroxyacyl-CoA dehydrogenase: HADHA, 102478660.
(16) trans-Dec-2-enoyl-CoA => Decanoyl-CoA. Decanoyl-CoA + NADP+ <=> trans-Dec-2-enoyl-CoA + NADPH + H+ (R04753, EC 1.3.1.38). Catalysed by mitochondrial enoyl-[acyl-carrier protein] reductase / trans-2-enoyl-CoA reductase: MECR.
(17) Decanoyl-CoA + Acetyl-CoA => 3-Oxododecanoyl-CoA. Decanoyl-CoA + Acetyl-CoA <=> CoA + 3-Oxododecanoyl-CoA (R04742, EC 2.3.1.16). Catalysed by acetyl-CoA acyltransferase 2: ACAA2; acetyl-CoA acyltransferase: HADHB, 102493259.
(18) 3-Oxododecanoyl-CoA <=> (S)-3-Hydroxydodecanoyl-CoA. (S)-3-Hydroxydodecanoyl-CoA + NAD+ <=> 3-Oxododecanoyl-CoA + NADH + H+ (R04741, EC 1.1.1.211, 1.1.1.35). Catalysed by 3-hydroxyacyl-CoA dehydrogenase: HADH; enoyl-CoA hydratase / long-chain 3-hydroxyacyl-CoA dehydrogenase: HADHA, 102478660.
(19) (S)-3-Hydroxydodecanoyl-CoA <=> 2-trans-Dodecenoyl-CoA. (S)-3-Hydroxydodecanoyl-CoA <=> 2-trans-Dodecenoyl-CoA + H2O (R04170, EC 4.2.1.17). Catalysed by enoyl-CoA hydratase: ECHS1; enoyl-CoA hydratase / long-chain 3-hydroxyacyl-CoA dehydrogenase: HADHA, 102478660.
(20) 2-trans-Dodecenoyl-CoA => Lauroyl-CoA. Lauroyl-CoA + NADP+ <=> 2-trans-Dodecenoyl-CoA + NADPH + H+ (R03856, EC 1.3.1.38). Catalysed by mitochondrial enoyl-[acyl-carrier protein] reductase / trans-2-enoyl-CoA reductase: MECR.
(21) Lauroyl-CoA + Acetyl-CoA => 3-Oxotetradecanoyl-CoA. Lauroyl-CoA + Acetyl-CoA <=> CoA + 3-Oxotetradecanoyl-CoA (R03858, EC 2.3.1.16). Catalysed by acetyl-CoA acyltransferase 2: ACAA2; acetyl-CoA acyltransferase: HADHB, 102493259.
(22) 3-Oxotetradecanoyl-CoA <=> (S)-3-Hydroxytetradecanoyl-CoA. (S)-3-Hydroxytetradecanoyl-CoA + NAD+ <=> 3-Oxotetradecanoyl-CoA + NADH (R04739, EC 1.1.1.211, 1.1.1.35). Catalysed by 3-hydroxyacyl-CoA dehydrogenase: HADH; enoyl-CoA hydratase / long-chain 3-hydroxyacyl-CoA dehydrogenase: HADHA, 102478660.
(23) (S)-3-Hydroxytetradecanoyl-CoA <=> trans-Tetradec-2-enoyl-CoA. (S)-3-Hydroxytetradecanoyl-CoA <=> trans-Tetradec-2-enoyl-CoA + H2O (R04740, EC 4.2.1.17). Catalysed by enoyl-CoA hydratase: ECHS1; enoyl-CoA hydratase / long-chain 3-hydroxyacyl-CoA dehydrogenase: HADHA, 102478660.
(24) trans-Tetradec-2-enoyl-CoA => Tetradecanoyl-CoA. Tetradecanoyl-CoA + NADP+ <=> trans-Tetradec-2-enoyl-CoA + NADPH + H+ (R03989, EC 1.3.1.38). Catalysed by mitochondrial enoyl-[acyl-carrier protein] reductase / trans-2-enoyl-CoA reductase: MECR.
(25) Tetradecanoyl-CoA + Acetyl-CoA => 3-Oxopalmitoyl-CoA. Tetradecanoyl-CoA + Acetyl-CoA <=> CoA + 3-Oxopalmitoyl-CoA (R03991, EC 2.3.1.16). Catalysed by acetyl-CoA acyltransferase 2: ACAA2; acetyl-CoA acyltransferase: HADHB, 102493259.
(26) 3-Oxopalmitoyl-CoA <=> (S)-3-Hydroxyhexadecanoyl-CoA. (S)-3-Hydroxyhexadecanoyl-CoA + NAD+ <=> 3-Oxopalmitoyl-CoA + NADH + H+ (R04737, EC 1.1.1.211, 1.1.1.35). Catalysed by 3-hydroxyacyl-CoA dehydrogenase: HADH; enoyl-CoA hydratase / long-chain 3-hydroxyacyl-CoA dehydrogenase: HADHA, 102478660.
(27) (S)-3-Hydroxyhexadecanoyl-CoA <=> trans-Hexadec-2-enoyl-CoA. (S)-3-Hydroxyhexadecanoyl-CoA <=> trans-Hexadec-2-enoyl-CoA + H2O (R04738, EC 4.2.1.17). Catalysed by enoyl-CoA hydratase: ECHS1; enoyl-CoA hydratase / long-chain 3-hydroxyacyl-CoA dehydrogenase: HADHA, 102478660.
(28) trans-Hexadec-2-enoyl-CoA => Palmitoyl-CoA. Palmitoyl-CoA + NADP+ <=> trans-Hexadec-2-enoyl-CoA + NADPH + H+ (R01278, EC 1.3.1.38). Catalysed by mitochondrial enoyl-[acyl-carrier protein] reductase / trans-2-enoyl-CoA reductase: MECR.

[Further reactions]
- Palmitoyl-CoA => Hexadecanoic acid. Palmitoyl-CoA + H2O <=> CoA + Hexadecanoic acid (R01274, EC 3.1.2.2, 3.1.2.22). Catalysed by acyl-coenzyme A thioesterase 1/2/4: 102487858, ACOT4 (102502559), ACOT2 (102502991); palmitoyl-protein thioesterase: PPT2 (102484501), PPT1 (102490310); acyl-coenzyme A thioesterase 7: ACOT7 (102478970).
- Malonyl-CoA + Very-long-chain acyl-CoA => Very-long-chain 3-oxoacyl-CoA. Very-long-chain acyl-CoA + Malonyl-CoA <=> Very-long-chain 3-oxoacyl-CoA + CO2 + CoA (R10825, EC 2.3.1.199). Catalysed by elongation of very long chain fatty acids protein 6: ELOVL6 (102483326); elongation of very long chain fatty acids protein 2: ELOVL2 (102468519); elongation of very long chain fatty acids protein 5: ELOVL5 (102476603); elongation of very long chain fatty acids protein 1: ELOVL1 (102482262); elongation of very long chain fatty acids protein 3: ELOVL3 (102494220); elongation of very long chain fatty acids protein 4: ELOVL4 (102475313), 102489276; elongation of very long chain fatty acids protein 7: ELOVL7 (102490443).
- Very-long-chain 3-oxoacyl-CoA => Very-long-chain (3R)-3-hydroxyacyl-CoA. Very-long-chain (3R)-3-hydroxyacyl-CoA + NADP+ <=> Very-long-chain 3-oxoacyl-CoA + NADPH + H+ (R10826, EC 1.1.1.330). Catalysed by 17beta-estradiol 17-dehydrogenase / very-long-chain 3-oxoacyl-CoA reductase: HSD17B12 (102495234).
- Very-long-chain (3R)-3-hydroxyacyl-CoA => Very-long-chain trans-2,3-dehydroacyl-CoA. Very-long-chain (3R)-3-hydroxyacyl-CoA <=> Very-long-chain trans-2,3-dehydroacyl-CoA + H2O (R10827, EC 4.2.1.134). Catalysed by very-long-chain (3R)-3-hydroxyacyl-CoA dehydratase: HACD1 (102477817), HACD3 (102479872), HACD2 (102490208), HACD4 (102497590).
- Very-long-chain trans-2,3-dehydroacyl-CoA => Long-chain acyl-CoA. Very-long-chain acyl-CoA + NADP+ <=> Very-long-chain trans-2,3-dehydroacyl-CoA + NADPH + H+ (R10828, EC 1.3.1.93). Catalysed by very-long-chain enoyl-CoA reductase: TECR (102480210).
- Long-chain acyl-CoA => Long-chain fatty acid. Long-chain acyl-CoA + H2O <=> Long-chain fatty acid + CoA (R09450, EC 3.1.2.2). Catalysed by acyl-coenzyme A thioesterase 1/2/4: 102487858, ACOT4, ACOT2; acyl-coenzyme A thioesterase THEM4: THEM4 (102482524); acyl-coenzyme A thioesterase 7: ACOT7; acyl-coenzyme A thioesterase THEM5: THEM5 (102482962), 102497766; acyl-coenzyme A thioesterase MBLAC2: MBLAC2 (102473182).

[Modules complete in this genome]
- Fatty acid elongation in endoplasmic reticulum (M00415)
- Fatty acid elongation in mitochondria (M00085)
